Organism: Marinitoga piezophila KA3. Proteins placed by automatic annotation (unreviewed entries).

Sub-pathway: 5-phospho-alpha-D-ribose 1-diphosphate from D-ribose 5-phosphate (route I)
Step 1 of 1: ribose-phosphate diphosphokinase (EC 2.7.6.1). Genes: prs (Marpi_1775, H2J5T7)
  D-ribose 5-phosphate + ATP = 5-phospho-alpha-D-ribose 1-diphosphate + AMP + H(+) [RHEA:15609]

Pathway: 5-phospho-alpha-D-ribose 1-diphosphate biosynthesis (metabolic intermediate biosynthesis) in Marinitoga piezophila KA3.
